7998 (GEMsforTrophicLevels): genome-scale metabolic model of Ictalurus punctatus
The genome-scale metabolic model of Channel Catfish

The model has 12479 reactions, 8344 metabolites and 3797 genes. Metabolites by compartment: cytosol 3320, extracellular 1665, mitochondria 946, endoplasmic reticulum 932, peroxisome 508, lysosome 457, Golgi apparatus 336, nucleus 178, inner mitochondria 2.

Subsystems (reactions, genes):
- Transport reactions: 3897, 695
- Exchange/demand reactions: 1648, 0
- Drug metabolism: 519, 55
- Fatty acid oxidation: 518, 74
- Peptide metabolism: 242, 0
- Bile acid biosynthesis: 228, 105
- Formation and hydrolysis of cholesterol esters: 179, 4
- Leukotriene metabolism: 170, 193
- Phenylalanine, tyrosine and tryptophan biosynthesis: 159, 200
- Isolated: 146, 1043
- Xenobiotics metabolism: 143, 72
- Arachidonic acid metabolism: 132, 83
- Carnitine shuttle (endoplasmic reticular): 131, 13
- Sphingolipid metabolism: 118, 165
- Carnitine shuttle (mitochondrial): 112, 10
- Purine metabolism: 109, 159
- Glycerophospholipid metabolism: 106, 134
- Arginine and proline metabolism: 99, 67
- Miscellaneous: 96, 98
- N-glycan metabolism: 93, 72
- Inositol phosphate metabolism: 93, 119
- Nucleotide metabolism: 85, 158
- Steroid metabolism: 85, 68
- Retinol metabolism: 84, 96
- Tyrosine metabolism: 79, 60
- Pyrimidine metabolism: 77, 77
- Glycerolipid metabolism: 76, 67
- Keratan sulfate degradation: 76, 14
- Omega-3 fatty acid metabolism: 75, 62
- Fatty acid biosynthesis: 74, 26
- Glycine, serine and threonine metabolism: 68, 68
- Prostaglandin biosynthesis: 68, 48
- Fatty acid activation (cytosolic): 67, 12
- Estrogen metabolism: 66, 50
- Acyl-CoA hydrolysis: 64, 5
- Folate metabolism: 64, 21
- Cholesterol metabolism: 62, 34
- Omega-6 fatty acid metabolism: 59, 44
- Beta oxidation of even-chain fatty acids (mitochondrial): 59, 14
- Keratan sulfate biosynthesis: 59, 26
- Eicosanoid metabolism: 58, 44
- Valine, leucine, and isoleucine metabolism: 57, 74
- Carnitine shuttle (cytosolic): 57, 6
- Fatty acid activation (endoplasmic reticular): 55, 10
- Vitamin E metabolism: 51, 41
- Beta oxidation of even-chain fatty acids (peroxisomal): 50, 10
- Pool reactions: 49, 18
- Tricarboxylic acid cycle and glyoxylate/dicarboxylate metabolism: 47, 53
- Chondroitin / heparan sulfate biosynthesis: 45, 53
- Chondroitin sulfate degradation: 44, 22
- Cysteine and methionine metabolism: 43, 61
- Lysine metabolism: 42, 55
- Glycolysis / Gluconeogenesis: 40, 76
- Amino sugar and nucleotide sugar metabolism: 39, 30
- Alanine, aspartate and glutamate metabolism: 38, 47
- Beta oxidation of unsaturated fatty acids (n-9) (peroxisomal): 38, 10
- Beta oxidation of odd-chain fatty acids (mitochondrial): 38, 13
- Glycosphingolipid biosynthesis-ganglio series: 36, 31
- Protein degradation: 35, 24
- Linoleate metabolism: 34, 38
- Androgen metabolism: 34, 26
- Nicotinate and nicotinamide metabolism: 34, 39
- Vitamin D metabolism: 34, 13
- Fatty acid biosynthesis (unsaturated): 32, 20
- Bile acid recycling: 32, 12
- Pentose phosphate pathway: 31, 33
- Glycosphingolipid biosynthesis-lacto and neolacto series: 31, 33
- Blood group biosynthesis: 31, 20
- Fatty acid biosynthesis (even-chain): 30, 6
- Heparan sulfate degradation: 30, 13
- Pyruvate metabolism: 29, 43
- Fatty acid biosynthesis (odd-chain): 29, 1
- Glycosylphosphatidylinositol (GPI)-anchor biosynthesis: 28, 25
- Cholesterol biosynthesis 1 (Bloch pathway): 27, 20
- Glycosphingolipid metabolism: 25, 97
- Biopterin metabolism: 25, 11
- Fructose and mannose metabolism: 24, 44
- Starch and sucrose metabolism: 23, 31
- Propanoate metabolism: 23, 47
- Beta oxidation of poly-unsaturated fatty acids (mitochondrial): 22, 12
- Porphyrin metabolism: 22, 28
- Galactose metabolism: 21, 30
- Aminoacyl-tRNA biosynthesis: 21, 22
- Acylglycerides metabolism: 21, 42
- Beta oxidation of unsaturated fatty acids (n-9) (mitochondrial): 21, 15
- Metabolism of other amino acids: 20, 28
- Fatty acid elongation (even-chain): 20, 20
- Histidine metabolism: 19, 62
- Tryptophan metabolism: 19, 30
- Beta oxidation of di-unsaturated fatty acids (n-6) (peroxisomal): 19, 12
- Beta oxidation of di-unsaturated fatty acids (n-6) (mitochondrial): 19, 17
- Pantothenate and CoA biosynthesis: 19, 11
- Pentose and glucuronate interconversions: 18, 15
- Protein assembly: 18, 10
- Beta oxidation of phytanic acid (peroxisomal): 18, 23
- Artificial reactions: 18, 0
- Phosphatidylinositol phosphate metabolism: 18, 26
- Beta oxidation of unsaturated fatty acids (n-7) (mitochondrial): 17, 15
- Terpenoid backbone biosynthesis: 17, 13
- Beta-alanine metabolism: 16, 21
- O-glycan metabolism: 16, 39
- Cholesterol biosynthesis 3 (Kandustch-Russell pathway): 16, 9
- Ether lipid metabolism: 16, 53
- Ascorbate and aldarate metabolism: 16, 11
- Serotonin and melatonin biosynthesis: 16, 70
- Glutathione metabolism: 15, 36
- Biotin metabolism: 14, 4
- Beta oxidation of branched-chain fatty acids (mitochondrial): 13, 11
- Fatty acid elongation (odd-chain): 12, 20
- Fatty acid desaturation (even-chain): 12, 6
- Dietary fiber binding: 12, 0
- Vitamin B6 metabolism: 11, 9
- Protein modification: 10, 218
- Sulfur metabolism: 10, 15
- Oxidative phosphorylation: 10, 94
- ROS detoxification: 10, 5
- Ubiquinone synthesis: 10, 3
- Vitamin A metabolism: 10, 11
- Butanoate metabolism: 9, 18
- Glucocorticoid biosynthesis: 9, 5
- C5-branched dibasic acid metabolism: 8, 3
- Lipoic acid metabolism: 8, 4
- Carnitine shuttle (peroxisomal): 8, 12
- Beta oxidation of unsaturated fatty acids (n-7) (peroxisomal): 8, 10
- Glycosphingolipid biosynthesis-globo series: 8, 14
- Thiamine metabolism: 7, 6
- Riboflavin metabolism: 6, 9
- Phenylalanine metabolism: 6, 10
- Cholesterol biosynthesis 2: 4, 3
- Vitamin B12 metabolism: 4, 2
- Heme synthesis: 4, 2
- CoA synthesis: 4, 2
- Heme degradation: 3, 11
- Fatty acid desaturation (odd-chain): 2, 3
- Alkaloids biosynthesis: 2, 0
- Vitamin C metabolism: 2, 5
- Urea cycle: 2, 1
- Vitamin B2 metabolism: 2, 3
- Hippurate metabolism: 2, 0
- Insect hormone biosynthesis: 2, 0
- Beta oxidation of odd-chain fatty acids (peroxisomal): 1, 0
- CoA catabolism: 1, 0
- Triacylglycerol synthesis: 1, 0
- Reactions with no subsystem: 1, 0
- Caffeine metabolism: 1, 0
- Geraniol degradation: 1, 0

Biomass reaction biomass_components: alanine [cytosol] + arginine [cytosol] + asparagine [cytosol] + aspartate [cytosol] + cholesterol [cytosol] + cholesterol-ester pool [endoplasmic reticulum] + CL pool [cytosol] + cysteine [cytosol] + DNA [nucleus] + DNA-5-methylcytosine [nucleus] + glutamate [cytosol] + glutamine [cytosol] + glycine [cytosol] + histidine [cytosol] + isoleucine [cytosol] + leucine [cytosol] + lipid droplet [cytosol] + lysine [cytosol] + methionine [cytosol] + phenylalanine [cytosol] + phosphatidate-LD-TAG pool [cytosol] + PI pool [cytosol] + proline [cytosol] + RNA [cytosol] + serine [cytosol] + SM pool [cytosol] + threonine [cytosol] + tryptophan [cytosol] + tyrosine [cytosol] + valine [cytosol] + glycogen [cytosol] + cofactors and vitamins [cytosol] => biomass [cytosol]

Biomass reaction Generic Human Biomass Reaction: 0.505626 alanine [cytosol] + 0.35926 arginine [cytosol] + 0.279425 asparagine [cytosol] + 0.352607 aspartate [cytosol] + 20.7045 ATP [cytosol] + 0.020401 cholesterol [cytosol] + 0.011658 CL pool [cytosol] + 0.039036 CTP [cytosol] + 0.046571 cysteine [cytosol] + 0.013183 dATP [nucleus] + 0.009442 dCTP [nucleus] + 0.009898 dGTP [nucleus] + 0.013091 dTTP [nucleus] + 0.275194 glucose-6-phosphate [cytosol] + 0.385872 glutamate [cytosol] + 0.325996 glutamine [cytosol] + 0.538891 glycine [cytosol] + 0.036117 GTP [cytosol] + 20.6508 H2O [cytosol] + 0.126406 histidine [cytosol] + 0.286078 isoleucine [cytosol] + 0.545544 leucine [cytosol] + 0.592114 lysine [cytosol] + 0.153018 methionine [cytosol] + 0.154463 PC-LD pool [cytosol] + 0.055374 PE-LD pool [cytosol] + 0.259466 phenylalanine [cytosol] + 0.023315 PI pool [cytosol] + 0.412484 proline [cytosol] + 0.005829 PS-LD pool [cytosol] + 0.392525 serine [cytosol] + 0.017486 SM pool [cytosol] + 0.31269 threonine [cytosol] + 0.013306 tryptophan [cytosol] + 0.159671 tyrosine [cytosol] + 0.053446 UTP [cytosol] + 0.352607 valine [cytosol] + 0.002914 PG-CL pool [cytosol] => 20.6508 ADP [cytosol] + 20.6508 H+ [cytosol] + 20.6508 Pi [cytosol] + biomass [cytosol]